MapMan bin: RNA processing > RNA modification > tRNA methylation > tRNA uridine-methyltransferase (TRM2)
Species: Oryza brachyantha
Database: MapMan bin assignment (PLAZA 5.0)
Identifier: 16.5.7.7
Parent bin: RNA processing > RNA modification > tRNA methylation

Genes assigned to this bin (2):
- OB01G15960
- LOC102710293 (zinc finger CCCH domain-containing protein 24)
